Pathway: Tryptophan metabolism - Streptococcus nidrosiense
KEGG pathway snid00380
Organism: Streptococcus nidrosiense (Prokaryotes > Bacteria > Bacilli > Streptococcus)
Projected from a reference pathway through KEGG orthologs, so not all of it need apply to this organism.
Only part of this genome's gene assignments is listed here.
Class: Metabolism > Amino acid metabolism

Reactions
2-Oxoadipate => Glutaryl-CoA. 2-Oxoadipate + CoA + NAD+ <=> Glutaryl-CoA + CO2 + NADH + H+ (R01933, EC 1.2.1.-). Catalysed by dihydrolipoyl dehydrogenase: lpdA (AAFQ93_06550).
